L-phenylalanine degradation in Lotus japonicus

Class: Amino-acid degradation. Proteins placed by automatic annotation (unreviewed entries).

Sub-pathway: acetoacetate and fumarate from L-phenylalanine
Step 6 of 6: fumarylacetoacetase (EC 3.7.1.2). Genes: I3SQB1
  4-fumarylacetoacetate + H2O = acetoacetate + fumarate + H(+) [RHEA:10244]
